Organism: Cohnella phaseoli. Proteins placed by automatic annotation (unreviewed entries).

Sub-pathway: (4-hydroxyphenyl)pyruvate from prephenate (NAD(+) route)
Step 1 of 1: prephenate dehydrogenase (EC 1.3.1.12). Genes: DFP98_13349 (A0A3D9IAH3)
  prephenate + NAD(+) = 3-(4-hydroxyphenyl)pyruvate + CO2 + NADH [RHEA:13869]

Pathway: L-tyrosine biosynthesis (amino-acid biosynthesis) in Cohnella phaseoli.
